A KEGG organism pathway
Organism: Dipodomys ordii (Ord's kangaroo rat) (Eukaryotes > Animals > Mammals > Rodents)
The steps and any description are KEGG's general ones. This genome's genes are matched to them by orthology.

Interactions and regulation (reference wiring, genes placed by orthology)
  Tcn1 binds Cyanocobalamin/Methylcobalamin/Cobamide coenzyme.
  Znf143/Znf76 binds Hcfc1.
  Znf143/Znf76 is linked to Thap11 (relation type not given).
  Hcfc1 induces expression of Mmachc.
  Mmab activates Cob(II)alamin by binding.
  Cobamide coenzyme activates Mmut.
  Cobamide coenzyme binds Mmaa.
  Mmaa binds Mmut.
  Cblif binds Cyanocobalamin/Methylcobalamin/Cobamide coenzyme.
  Tcn2 binds Cyanocobalamin/Methylcobalamin/Cobamide coenzyme.
  Tcn2 binds Cd320.
  Cd320 binds Tcn2.
  Tcn2 dissociates from Cyanocobalamin/Methylcobalamin/Cobamide coenzyme.
  Hydroxocobalamin/Cyanocobalamin/Methylcobalamin activates Mmachc by binding.
  Cob(II)alamin binds Mmadhc.
  Cob(II)alamin activates Mmadhc by binding.
  Mmadhc changes state to Cob(II)alamin.
  [Methionine synthase]-cob(II)alamin activates Mtrr by binding.

Genes
  Mtr (105980516): methionine synthase isoform X1 [K00548; EC 2.1.1.13]
  Mtrr (105983780): methionine synthase reductase isoform X1 [K00597; EC 1.16.1.8]
  Mmab (105984288): cob(I)yrinic acid a,c-diamide adenosyltransferase, mitochondrial [K00798; EC 2.5.1.17]
  Mmut (105987813): methylmalonyl-CoA mutase, mitochondrial [K01847; EC 5.4.99.2]
  Abcd4 (105986498): ATP-binding cassette sub-family D member 4 isoform X1 [K05678; EC 7.6.2.8]
  Cd320 (105998759): CD320 antigen [K06734]
  Mmaa (105995711): GTPase [K07588; EC 3.6.5.-]
  Prdx1 (105986124): peroxiredoxin-1 [K13279; EC 1.11.1.24]
  Cblif (105995410): gastric intrinsic factor [K14615]
  Lmbrd1 (105997746): LMBR1 domain-containing protein 1 [K14617]
  Mmachc (105986053): methylmalonic aciduria and homocystinuria type C protein [K14618; EC 1.16.1.6, 2.5.1.151]
  Tcn2 (105984297): transcobalamin-2 [K14619]
  Hcfc1 (106000166): host cell factor 1 isoform X1 [K14966]
  Znf143 (105995128): zinc finger protein 143/76 [K20828]
  Znf76 (105995753): zinc finger protein 143/76 [K20828]
  Thap11 (105982894): THAP domain-containing protein 11 [K23211]
  Tcn1 (105995495): transcobalamin-1 [K25741]
  Mmadhc (105995916): cobalamin trafficking protein CblD [K26006]

Name of this pathway: Cobalamin transport and metabolism - Dipodomys ordii (Ord's kangaroo rat)
KEGG pathway dord04980
Class: Organismal Systems > Digestive system
